A KEGG organism pathway
Organism: Rhizobium sophoriradicis CC511 (Prokaryotes > Bacteria > Alphaproteobacteria > Hyphomicrobiales)
Genes are placed on KEGG's reference pathway by orthology. The organism may not use every step.
Only part of this genome's gene assignments is listed here.

Reaction sequence 1 (genes listed for only part of it):
1) 2-Oxoglutarate + Enzyme N6-(lipoyl)lysine => [Dihydrolipoyllysine-residue succinyltransferase] S-succinyldihydrolipoyllysine. 2-Oxoglutarate + Thiamin diphosphate <=> 3-Carboxy-1-hydroxypropyl-ThPP + CO2 (R00621, EC 1.2.4.2). Catalysed by 2-oxoglutarate dehydrogenase E1 component: N2597_18935. Then: 3-Carboxy-1-hydroxypropyl-ThPP + Enzyme N6-(lipoyl)lysine <=> [Dihydrolipoyllysine-residue succinyltransferase] S-succinyldihydrolipoyllysine + Thiamin diphosphate (R03316, EC 1.2.4.2). Catalysed by 2-oxoglutarate dehydrogenase E1 component: N2597_18935. Alternatively: 2-Oxoglutarate + Enzyme N6-(lipoyl)lysine <=> [Dihydrolipoyllysine-residue succinyltransferase] S-succinyldihydrolipoyllysine + CO2 (R01700, EC 1.2.4.2). Catalysed by 2-oxoglutarate dehydrogenase E1 component: N2597_18935.
2) [Dihydrolipoyllysine-residue succinyltransferase] S-succinyldihydrolipoyllysine <=> Succinyl-CoA + Enzyme N6-(dihydrolipoyl)lysine. Succinyl-CoA + Enzyme N6-(dihydrolipoyl)lysine <=> CoA + [Dihydrolipoyllysine-residue succinyltransferase] S-succinyldihydrolipoyllysine (R02570, EC 2.3.1.61). Catalysed by 2-oxoglutarate dehydrogenase E2 component (dihydrolipoamide succinyltransferase): odhB (N2597_18925).
3) Enzyme N6-(dihydrolipoyl)lysine <=> Enzyme N6-(lipoyl)lysine. Enzyme N6-(dihydrolipoyl)lysine + NAD+ <=> Enzyme N6-(lipoyl)lysine + NADH + H+ (R07618, EC 1.8.1.4). Catalysed by dihydrolipoyl dehydrogenase: lpdA (N2597_08575), lpdA (N2597_18900), lpdA (N2597_22415), lpdA (N2597_22650).
4) Succinyl-CoA <=> Succinate. ATP + Succinate + CoA <=> ADP + Orthophosphate + Succinyl-CoA (R00405, EC 6.2.1.5). Catalysed by succinyl-CoA synthetase alpha subunit: sucD (N2597_18940); succinyl-CoA synthetase beta subunit: sucC (N2597_18945).
5) Succinate <=> Fumarate. Reaction R02164.
6) Fumarate <=> (S)-Malate. (S)-Malate <=> Fumarate + H2O (R01082, EC 4.2.1.2). Catalysed by fumarate hydratase, class II: fumC (N2597_10555).
7) (S)-Malate => Oxaloacetate. Reaction R00342 or R00361.

Reaction sequence 2 (genes listed for only part of it):
1) Oxaloacetate + Acetyl-CoA <=> Citrate. Reaction R00351.
2) Citrate <=> Isocitrate. Reaction R01325 then R01900 or R01324.
3) Isocitrate => 2-Oxoglutarate. Isocitrate + NADP+ <=> Oxalosuccinate + NADPH + H+ (R01899, EC 1.1.1.42). Catalysed by isocitrate dehydrogenase: N2597_10265. Then: Oxalosuccinate <=> 2-Oxoglutarate + CO2 (R00268, EC 1.1.1.42). Catalysed by isocitrate dehydrogenase: N2597_10265. Alternatively: Isocitrate + NADP+ <=> 2-Oxoglutarate + CO2 + NADPH + H+ (R00267, EC 1.1.1.42). Catalysed by isocitrate dehydrogenase: N2597_10265.

Further reactions:
- Pyruvate => Oxaloacetate. ATP + Pyruvate + HCO3- <=> ADP + Orthophosphate + Oxaloacetate (R00344, EC 6.4.1.1). Catalysed by pyruvate carboxylase: pyc (N2597_19545).

Name of this pathway: Citrate cycle (TCA cycle) - Rhizobium sophoriradicis CC511
KEGG pathway rsop00020
Class: Metabolism > Carbohydrate metabolism

Modules complete in this genome:
- Citrate cycle, first carbon oxidation, oxaloacetate => 2-oxoglutarate (M00010)
- Citrate cycle, second carbon oxidation, 2-oxoglutarate => oxaloacetate (M00011)
